Organism: Lottia gigantea. Proteins placed by automatic annotation (unreviewed entries).

Sub-pathway: D-ribose 5-phosphate from D-ribulose 5-phosphate (non-oxidative stage)
Step 1 of 1: ribose-5-phosphate isomerase (EC 5.3.1.6). Genes: LOTGIDRAFT_218074 (V4A180)
  aldehydo-D-ribose 5-phosphate = D-ribulose 5-phosphate [RHEA:14657]

Sub-pathway: D-glyceraldehyde 3-phosphate and beta-D-fructose 6-phosphate from D-ribose 5-phosphate and D-xylulose 5-phosphate (non-oxidative stage)
Step 2 of 3: transaldolase (EC 2.2.1.2). Genes: LOTGIDRAFT_142681 (V4C9W0)
  D-sedoheptulose 7-phosphate + D-glyceraldehyde 3-phosphate = D-erythrose 4-phosphate + beta-D-fructose 6-phosphate [RHEA:17053]

Sub-pathway: D-ribulose 5-phosphate from D-glucose 6-phosphate (oxidative stage)
Step 1 of 3: glucose-6-phosphate dehydrogenase (NADP(+)) (EC 1.1.1.49); glucose-6-phosphate dehydrogenase [NAD(P)(+)] (EC 1.1.1.363). Genes: LOTGIDRAFT_231049 (V4AWI8)
  D-glucose 6-phosphate + NADP(+) = 6-phospho-D-glucono-1,5-lactone + NADPH + H(+) [RHEA:15841]
Step 2 of 3: 6-phosphogluconolactonase (EC 3.1.1.31). Genes: LOTGIDRAFT_196232 (V4B8D7)
  6-phospho-D-glucono-1,5-lactone + H2O = 6-phospho-D-gluconate + H(+) [RHEA:12556]
Step 3 of 3: phosphogluconate dehydrogenase (NADP(+)-dependent, decarboxylating) (EC 1.1.1.44). Genes: LOTGIDRAFT_150160 (V4AME8)
  6-phospho-D-gluconate + NADP(+) = D-ribulose 5-phosphate + CO2 + NADPH [RHEA:10116]

Not placed at a step:
Other members. Genes: LOTGIDRAFT_135691 (V4CQH5)

Pathway: pentose phosphate pathway (carbohydrate degradation) in Lottia gigantea.
